Mycoplasma capricolum subsp. capricolum 96021-B304-84

Carbohydrate-active enzymes of this genome, by CAZy family (locus or protein name [GenBank protein]).
Taxonomy ID: 40479
Lineage: cellular organisms; Bacteria; Bacillati; Mycoplasmatota; Mollicutes; Mycoplasmatales; Mycoplasmataceae; Mycoplasma; Mycoplasma mycoides group; Mycoplasma capricolum
Glycoside Hydrolases (GH) in 5 proteins; GlycosylTransferases (GT) in 2 proteins; Carbohydrate Esterases (CE) in 1 proteins; Carbohydrate-Binding Modules (CBM) in 2 proteins

GH13 (1): V2P35_00920 [XWT66384.1]
GH31 (1): V2P35_00800 [XWT66360.1]
GH65 (1): V2P35_00915 [XWT66383.1]
GT2 (1): V2P35_00345 [XWT66271.1]
GTnc (1): V2P35_03370 [XWT66074.1]
CE9 (1): V2P35_01945 (NagA) [XWT66576.1]
CBM34+GH13 (2): V2P35_00880 [XWT66376.1]; V2P35_00885 [XWT66377.1]